Organism: Lentzea fradiae. Proteins placed by automatic annotation (unreviewed entries).

Sub-pathway: 5-oxo-4,5-dihydro-2-furylacetate from catechol
Step 3 of 3: muconolactone Delta-isomerase (EC 5.3.3.4). Genes: SAMN05216553_103358 (A0A1G7P1L9)
  (S)-muconolactone = (4,5-dihydro-5-oxofuran-2-yl)-acetate [RHEA:12348]

Pathway: beta-ketoadipate pathway (aromatic compound metabolism) in Lentzea fradiae.
